One subsystem of EMBL GEMs Acidibacillus ferrooxidans SLC66, a genome-scale metabolic model of Acidibacillus ferrooxidans SLC66: 5 reactions and 2 genes.
The model file names no subsystems; reactions are grouped by the subsystem or pathway that their identifiers have in BiGG, VMH, KEGG or MetaCyc, so a group may be only a fragment of its pathway.

1. 6-phospho-beta-galactosidase
   H2O + Lactose-6-phosphate => D-Glucose + D-Galactose 6-phosphate  (cytosol)
   Genes: WP_067561402.1

2. Galactose-6-phosphate isomerase
   D-Galactose 6-phosphate <=> D-Tagatose 6-phosphate  (cytosol)

3. Galactose 1 phosphate uridylyltransferase, EC 2.7.7.64
   Alpha-D-Galactose 1-phosphate + H+ + UTP <=> Diphosphate + UDPgalactose  (cytosol)
   Genes: WP_067563044.1

4. Beta-glucuronidase (tryptophanyl)
   H2O + Tryptophanyl-beta-D-glucuronide => D-Glucuronate + H+ + L-Tryptophan  (cytosol)

5. Glucuronosyltransferase (tryptophanyl)
   L-Tryptophan + UDP-D-glucuronate <=> UDP + Tryptophanyl-beta-D-glucuronide  (cytosol)

Genes: WP_067561402.1, WP_067563044.1

Subsystem: Galactose metabolism